Isopentenyl diphosphate biosynthesis via DXP pathway in Altericroceibacterium spongiae

Class: Isoprenoid biosynthesis. Proteins placed by automatic annotation (unreviewed entries).

Sub-pathway: isopentenyl diphosphate from 1-deoxy-D-xylulose 5-phosphate
Step 1 of 6: 1-deoxy-D-xylulose-5-phosphate reductoisomerase (EC 1.1.1.267). Genes: dxr (D6851_08210, A0A420EMS0)
  2-C-methyl-D-erythritol 4-phosphate + NADP(+) = 1-deoxy-D-xylulose 5-phosphate + NADPH + H(+) [RHEA:13717]
Step 3 of 6: 4-(cytidine 5'-diphospho)-2-C-methyl-D-erythritol kinase (EC 2.7.1.148). Genes: ispE (D6851_01745, A0A420ESD0)
  4-CDP-2-C-methyl-D-erythritol + ATP = 4-CDP-2-C-methyl-D-erythritol 2-phosphate + ADP + H(+) [RHEA:18437]
Step 4 of 6: 2-C-methyl-D-erythritol 2,4-cyclodiphosphate synthase (EC 4.6.1.12); 2-C-methyl-D-erythritol 4-phosphate cytidylyltransferase (EC 2.7.7.60). Genes: ispDF (D6851_02780, A0A420ESF1)
  4-CDP-2-C-methyl-D-erythritol 2-phosphate = 2-C-methyl-D-erythritol 2,4-cyclic diphosphate + CMP [RHEA:23864]
  2-C-methyl-D-erythritol 4-phosphate + CTP + H(+) = 4-CDP-2-C-methyl-D-erythritol + diphosphate [RHEA:13429]
Step 5 of 6: (E)-4-hydroxy-3-methylbut-2-enyl-diphosphate synthase (flavodoxin) (EC 1.17.7.3). Genes: ispG (D6851_06410, A0A420ELS0)
  (2E)-4-hydroxy-3-methylbut-2-enyl diphosphate + oxidized [flavodoxin] + H2O + 2 H(+) = 2-C-methyl-D-erythritol 2,4-cyclic diphosphate + reduced [flavodoxin] [RHEA:43604]
Step 6 of 6: 4-hydroxy-3-methylbut-2-enyl diphosphate reductase (EC 1.17.7.4). Genes: ispH (D6851_09340, A0A420EKA5)
  dimethylallyl diphosphate + 2 oxidized [2Fe-2S]-[ferredoxin] + H2O = (2E)-4-hydroxy-3-methylbut-2-enyl diphosphate + 2 reduced [2Fe-2S]-[ferredoxin] + 2 H(+) [RHEA:24825]
  isopentenyl diphosphate + 2 oxidized [2Fe-2S]-[ferredoxin] + H2O = (2E)-4-hydroxy-3-methylbut-2-enyl diphosphate + 2 reduced [2Fe-2S]-[ferredoxin] + 2 H(+) [RHEA:24488]
